Organism: Levilactobacillus brevis LMT1-73, genome GCF_003813165.1 (Bacilli); 8 of 12 orthologous groups of one pathway present.

- AtpA, FoF1-type ATP synthase, alpha subunit (COG0056; EC 7.1.2.2): EGU21_RS06230 (WP_011668150.1, 513 aa)
  ATP + H2O + 4 H(+)(in) = ADP + phosphate + 5 H(+)(out)
- AtpD, FoF1-type ATP synthase, beta subunit (COG0055; EC 7.1.2.2): EGU21_RS06240 (WP_021742850.1, 471 aa)
  ATP + H2O + 4 H(+)(in) = ADP + phosphate + 5 H(+)(out)
- AtpG, FoF1-type ATP synthase, gamma subunit (COG0224; EC 7.1.2.2): EGU21_RS06235 (WP_069360103.1, 299 aa)
  ATP + H2O + 4 H(+)(in) = ADP + phosphate + 5 H(+)(out)
- AtpH, FoF1-type ATP synthase, delta subunit (COG0712; EC 7.1.2.2): EGU21_RS06225 (WP_011668151.1, 180 aa)
  ATP + H2O + 4 H(+)(in) = ADP + phosphate + 5 H(+)(out)
- AtpC, FoF1-type ATP synthase, epsilon subunit (COG0355; EC 7.1.2.2): EGU21_RS06245 (WP_021742851.1, 139 aa)
  ATP + H2O + 4 H(+)(in) = ADP + phosphate + 5 H(+)(out)
- AtpB, FoF1-type ATP synthase, membrane subunit a (COG0356; EC 7.1.2.2): EGU21_RS06210 (WP_011668154.1, 239 aa)
  ATP + H2O + 4 H(+)(in) = ADP + phosphate + 5 H(+)(out)
- AtpF, FoF1-type ATP synthase, membrane subunit b or b' (COG0711; EC 7.1.2.2): EGU21_RS06220 (WP_021742847.1, 171 aa)
  ATP + H2O + 4 H(+)(in) = ADP + phosphate + 5 H(+)(out)
- AtpE, FoF1-type ATP synthase, membrane subunit c/Archaeal/vacuolar-type H+-ATPase, subunit K (COG0636; EC 7.1.2.2): EGU21_RS06215 (WP_011668153.1, 70 aa)
  ATP + H2O + 4 H(+)(in) = ADP + phosphate + 5 H(+)(out)
Not found in this genome: AtpI (COG3312), AtpZ (COG5336), Atp1 (COG5756), AtpR (COG5757)

Pathway or system: FoF1-type ATP synthase.
